One subsystem of EMBL GEMs Magnetofaba australis IT 1, a genome-scale metabolic model of Magnetofaba australis IT 1: 13 reactions and 15 genes.
The model file names no subsystems; reactions are grouped by the subsystem or pathway that their identifiers have in BiGG, VMH, KEGG or MetaCyc, so a group may be only a fragment of its pathway.

reaction | equation | compartment | EC | gene rule | PMID
Aspartate kinase | L-Aspartate + ATP ⇌ 4-Phospho-L-aspartate + ADP | cytosol | 2.7.2.4 | WP_085441619.1 | -
Aspartate-semialdehyde dehydrogenase | L-Aspartate 4-semialdehyde + NADP+ + Phosphate ⇌ 4-Phospho-L-aspartate + H+ + NADPH | cytosol | 1.2.1.11 | WP_085441742.1 | -
L-allo-threonine dehydrogenase | L-Allo-threonine + NADP+ ⇌ L-2-Amino-3-oxobutanoate + H+ + NADPH | cytosol | 1.1.1.381 | - | -
Homoserine dehydrogenase (NADPH) | L-Homoserine + NADP+ ⇌ L-Aspartate 4-semialdehyde + H+ + NADPH | cytosol | 1.1.1.3 | WP_085441481.1 | -
Dihydrodipicolinate synthase | L-Aspartate 4-semialdehyde + Pyruvate → 2,3-Dihydrodipicolinate + H+ + 2 H2O | cytosol | - | WP_085446223.1 | -
Dihydrodipicolinate reductase (NADPH) | 2,3-Dihydrodipicolinate + H+ + NADPH → NADP+ + 2,3,4,5-Tetrahydrodipicolinate | cytosol | 1.3.1.26 | WP_085444361.1 | -
Tetrahydrodipicolinate succinylase | H2O + Succinyl-CoA + 2,3,4,5-Tetrahydrodipicolinate → CoA + N-Succinyl-2-L-amino-6-oxoheptanedioate | cytosol | 2.3.1.117 | WP_085442072.1 or WP_085444608.1 | -
Succinyldiaminopimelate transaminase | 2-Oxoglutarate + N-Succinyl-LL-2,6-diaminoheptanedioate ⇌ L-Glutamate + N-Succinyl-2-L-amino-6-oxoheptanedioate | cytosol | 2.6.1.17 | WP_085442071.1 | -
Homoserine kinase | ATP + L-Homoserine → ADP + H+ + O-Phospho-L-homoserine | cytosol | 2.7.1.39 | WP_085444923.1 | -
Threonine synthase | H2O + O-Phospho-L-homoserine → Phosphate + L-Threonine | cytosol | 4.2.3.1 | WP_085443690.1 | -
Succinyl-diaminopimelate desuccinylase | H2O + N-Succinyl-LL-2,6-diaminoheptanedioate → LL-2,6-Diaminoheptanedioate + Succinate | cytosol | 3.5.1.18 | WP_085442357.1 or WP_085442557.1 | -
Diaminopimelate epimerase | LL-2,6-Diaminoheptanedioate ⇌ Meso-2,6-Diaminoheptanedioate | cytosol | 5.1.1.7 | WP_085441260.1 | -
Diaminopimelate decarboxylase | Meso-2,6-Diaminoheptanedioate + H+ → CO2 + L-Lysine | cytosol | 4.1.1.20 | WP_085441261.1 or WP_085441298.1 | -

Genes: WP_085441742.1, WP_085441619.1, WP_085441261.1, WP_085441298.1, WP_085441260.1, WP_085444361.1, WP_085446223.1, WP_085441481.1, WP_085444923.1, WP_085442357.1, WP_085442557.1, WP_085442071.1, WP_085442072.1, WP_085444608.1, WP_085443690.1

Subsystem: Threonine and Lysine Metabolism